N-acetylmuramate degradation in Allostreptomyces psammosilenae

Class: Amino-sugar metabolism. Proteins placed by automatic annotation (unreviewed entries).

Member: N-acetylmuramic acid 6-phosphate etherase (EC 4.2.1.126). Genes: murQ (FHU37_004665, A0A852ZZ69)
  N-acetyl-D-muramate 6-phosphate + H2O = N-acetyl-D-glucosamine 6-phosphate + (R)-lactate [RHEA:26410]
